# Phenylalanine, tyrosine and tryptophan biosynthesis - Leptospira weilii
KEGG pathway lwl00400
Organism: Leptospira weilii (Prokaryotes > Bacteria > Spirochaetota > Leptospira)
Derived from the reference map by orthology, which does not show that the pathway is active here.
Class: Metabolism > Amino acid metabolism

Tryptophan biosynthesis, chorismate => tryptophan (module M00023, complete in this genome):
1) Chorismate => Anthranilate. Chorismate + Ammonia <=> Anthranilate + Pyruvate + H2O (R00985, EC 4.1.3.27). Catalysed by anthranilate synthase component I: FHG68_18685; anthranilate synthase component II: FHG68_18680. Alternatively: Chorismate + L-Glutamine <=> Anthranilate + Pyruvate + L-Glutamate (R00986, EC 4.1.3.27). Catalysed by anthranilate synthase component I: FHG68_18685; anthranilate synthase component II: FHG68_18680.
2) Anthranilate <=> N-(5-Phospho-D-ribosyl)anthranilate. N-(5-Phospho-D-ribosyl)anthranilate + Diphosphate <=> Anthranilate + 5-Phospho-alpha-D-ribose 1-diphosphate (R01073, EC 2.4.2.18). Catalysed by anthranilate phosphoribosyltransferase: trpD (FHG68_13785).
3) N-(5-Phospho-D-ribosyl)anthranilate <=> 1-(2-Carboxyphenylamino)-1-deoxy-D-ribulose 5-phosphate (R03509, EC 5.3.1.24). Catalysed by phosphoribosylanthranilate isomerase: FHG68_09500.
4) 1-(2-Carboxyphenylamino)-1-deoxy-D-ribulose 5-phosphate <=> Indoleglycerol phosphate. 1-(2-Carboxyphenylamino)-1-deoxy-D-ribulose 5-phosphate <=> Indoleglycerol phosphate + CO2 + H2O (R03508, EC 4.1.1.48). Catalysed by indole-3-glycerol phosphate synthase: FHG68_04725.
5) Indoleglycerol phosphate <=> L-Tryptophan. L-Serine + Indoleglycerol phosphate <=> L-Tryptophan + D-Glyceraldehyde 3-phosphate + H2O (R02722, EC 4.2.1.20). Catalysed by tryptophan synthase alpha chain: FHG68_05545; tryptophan synthase beta chain: trpB (FHG68_05540).

Shikimate pathway, phosphoenolpyruvate + erythrose-4P => chorismate (module M00022, partly present):
1) Phosphoenolpyruvate + D-Erythrose 4-phosphate => 2-Dehydro-3-deoxy-D-arabino-heptonate 7-phosphate. Phosphoenolpyruvate + D-Erythrose 4-phosphate + H2O <=> 2-Dehydro-3-deoxy-D-arabino-heptonate 7-phosphate + Orthophosphate (R01826, EC 2.5.1.54). Catalysed by 3-deoxy-7-phosphoheptulonate synthase: FHG68_17520.
2) 2-Dehydro-3-deoxy-D-arabino-heptonate 7-phosphate => 3-Dehydroquinate. 2-Dehydro-3-deoxy-D-arabino-heptonate 7-phosphate <=> 3-Dehydroquinate + Orthophosphate (R03083, EC 4.2.3.4). Catalysed by 3-dehydroquinate synthase: FHG68_05625.
3) 3-Dehydroquinate <=> 3-Dehydroshikimate. 3-Dehydroquinate <=> 3-Dehydroshikimate + H2O (R03084, EC 4.2.1.10). Catalysed by 3-dehydroquinate dehydratase I: FHG68_00180.
4) 3-Dehydroshikimate <=> Shikimate. Reaction R02413. No gene is listed for this step.
5) Shikimate => Shikimate 3-phosphate. ATP + Shikimate <=> ADP + Shikimate 3-phosphate (R02412, EC 2.7.1.71). Catalysed by shikimate kinase: FHG68_20080.
6) Shikimate 3-phosphate <=> 5-O-(1-Carboxyvinyl)-3-phosphoshikimate. Phosphoenolpyruvate + Shikimate 3-phosphate <=> Orthophosphate + 5-O-(1-Carboxyvinyl)-3-phosphoshikimate (R03460, EC 2.5.1.19). Catalysed by 3-phosphoshikimate 1-carboxyvinyltransferase: aroA (FHG68_13440).
7) 5-O-(1-Carboxyvinyl)-3-phosphoshikimate => Chorismate. 5-O-(1-Carboxyvinyl)-3-phosphoshikimate <=> Chorismate + Orthophosphate (R01714, EC 4.2.3.5). Catalysed by chorismate synthase: aroC (FHG68_00700).

Tyrosine biosynthesis, chorismate => HPP => tyrosine (module M00025, partly present):
1) Chorismate <=> Prephenate (R01715, EC 5.4.99.5). Catalysed by chorismate mutase / prephenate dehydratase: pheA (FHG68_13450).
2) Prephenate <=> 3-(4-Hydroxyphenyl)pyruvate. Prephenate + NAD+ <=> 3-(4-Hydroxyphenyl)pyruvate + CO2 + NADH + H+ (R01728, EC 1.3.1.12). Catalysed by prephenate dehydrogenase: FHG68_13445.
3) 3-(4-Hydroxyphenyl)pyruvate <=> L-Tyrosine. L-Tyrosine + 2-Oxoglutarate <=> 3-(4-Hydroxyphenyl)pyruvate + L-Glutamate (R00734, EC 2.6.1.1, 2.6.1.9). Catalysed by aspartate aminotransferase: FHG68_09415; histidinol-phosphate aminotransferase: FHG68_14180.

Further reactions:
  Prephenate => Phenylpyruvate. Prephenate <=> Phenylpyruvate + H2O + CO2 (R01373, EC 4.2.1.51). Catalysed by chorismate mutase / prephenate dehydratase: pheA.
  Phenylpyruvate <=> L-Phenylalanine. L-Phenylalanine + 2-Oxoglutarate <=> Phenylpyruvate + L-Glutamate (R00694, EC 2.6.1.1, 2.6.1.9). Catalysed by aspartate aminotransferase: FHG68_09415; histidinol-phosphate aminotransferase: FHG68_14180.
  L-Arogenate => L-Phenylalanine. L-Arogenate <=> L-Phenylalanine + H2O + CO2 (R00691, EC 4.2.1.51). Catalysed by chorismate mutase / prephenate dehydratase: pheA.
  Indoleglycerol phosphate <=> Indole. Indoleglycerol phosphate <=> Indole + D-Glyceraldehyde 3-phosphate (R02340, EC 4.2.1.20). Catalysed by tryptophan synthase alpha chain: FHG68_05545; tryptophan synthase beta chain: trpB.
  Indole => L-Tryptophan. L-Serine + Indole <=> L-Tryptophan + H2O (R00674, EC 4.2.1.20). Catalysed by tryptophan synthase alpha chain: FHG68_05545; tryptophan synthase beta chain: trpB.

Modules complete in this genome:
  Tryptophan biosynthesis, chorismate => tryptophan (M00023)
